L-histidine biosynthesis in Ornithinimicrobium pratense

Class: Amino-acid biosynthesis. Proteins placed by automatic annotation (unreviewed entries).

Sub-pathway: L-histidine from 5-phospho-alpha-D-ribose 1-diphosphate
Step 1 of 9: ATP phosphoribosyltransferase (EC 2.4.2.17). Genes: hisG (FY030_07435, A0A5J6V3V7)
  1-(5-phospho-beta-D-ribosyl)-ATP + diphosphate = 5-phospho-alpha-D-ribose 1-diphosphate + ATP [RHEA:18473]
Step 3 of 9: phosphoribosyl-AMP cyclohydrolase (EC 3.5.4.19); phosphoribosyl-ATP diphosphatase (EC 3.6.1.31). Genes: hisI (FY030_07470, A0A5J6V5V7)
  1-(5-phospho-beta-D-ribosyl)-5'-AMP + H2O = 1-(5-phospho-beta-D-ribosyl)-5-[(5-phospho-beta-D-ribosylamino)methylideneamino]imidazole-4-carboxamide [RHEA:20049]
  1-(5-phospho-beta-D-ribosyl)-ATP + H2O = 1-(5-phospho-beta-D-ribosyl)-5'-AMP + diphosphate + H(+) [RHEA:22828]
Step 4 of 9: 1-(5-phosphoribosyl)-5-[(5-phosphoribosylamino)methylideneamino]imidazole-4-carboxamide isomerase (EC 5.3.1.16). Genes: hisA (FY030_07460, A0A5J6V5I3)
  1-(5-phospho-beta-D-ribosyl)-5-[(5-phospho-beta-D-ribosylamino)methylideneamino]imidazole-4-carboxamide = 5-[(5-phospho-1-deoxy-D-ribulos-1-ylimino)methylamino]-1-(5-phospho-beta-D-ribosyl)imidazole-4-carboxamide [RHEA:15469]
Step 5 of 9: imidazole glycerol-phosphate synthase (EC 4.3.2.10). Genes: hisF (FY030_07465, A0A5J6V4A1)
  5-[(5-phospho-1-deoxy-D-ribulos-1-ylimino)methylamino]-1-(5-phospho-beta-D-ribosyl)imidazole-4-carboxamide + L-glutamine = D-erythro-1-(imidazol-4-yl)glycerol 3-phosphate + 5-amino-1-(5-phospho-beta-D-ribosyl)imidazole-4-carboxamide + L-glutamate + H(+) [RHEA:24793]
Step 5 of 9: imidazole glycerol-phosphate synthase (EC 4.3.2.10); glutaminase (EC 3.5.1.2). Genes: hisH (FY030_07455, A0A5J6V6B2)
  5-[(5-phospho-1-deoxy-D-ribulos-1-ylimino)methylamino]-1-(5-phospho-beta-D-ribosyl)imidazole-4-carboxamide + L-glutamine = D-erythro-1-(imidazol-4-yl)glycerol 3-phosphate + 5-amino-1-(5-phospho-beta-D-ribosyl)imidazole-4-carboxamide + L-glutamate + H(+) [RHEA:24793]
  L-glutamine + H2O = L-glutamate + NH4(+) [RHEA:15889]
Step 6 of 9: imidazoleglycerol-phosphate dehydratase (EC 4.2.1.19). Genes: hisB (FY030_07450, A0A5J6V6A6)
  D-erythro-1-(imidazol-4-yl)glycerol 3-phosphate = 3-(imidazol-4-yl)-2-oxopropyl phosphate + H2O [RHEA:11040]
Step 7 of 9: histidinol-phosphate transaminase (EC 2.6.1.9). Genes: hisC (FY030_07445, A0A5J6V5Y6)
  L-histidinol phosphate + 2-oxoglutarate = 3-(imidazol-4-yl)-2-oxopropyl phosphate + L-glutamate [RHEA:23744]
Step 9 of 9: histidinol dehydrogenase (EC 1.1.1.23). Genes: hisD (FY030_07440, A0A5J6V3P4)
  L-histidinol + 2 NAD(+) + H2O = L-histidine + 2 NADH + 3 H(+) [RHEA:20641]
